Pathway: Clavulanic acid biosynthesis - Pseudomonas cavernae
KEGG pathway pcav00331
Organism: Pseudomonas cavernae (Prokaryotes > Bacteria > other Gammaproteobacteria > Pseudomonas)
Derived from the reference map by orthology, which does not show that the pathway is active here.
Only part of this genome's gene assignments is listed here.
Class: Metabolism > Biosynthesis of other secondary metabolites

[Reactions]
* Deoxyguanidinoproclavaminic acid => Guanidinoproclavaminic acid. Deoxyguanidinoproclavaminic acid + 2-Oxoglutarate + Oxygen <=> Guanidinoproclavaminic acid + Succinate + CO2 (R05466, EC 1.14.11.21). Catalysed by clavaminate synthase: D3880_00620.
* Proclavaminic acid => Dihydroclavaminic acid. Proclavaminic acid + Oxygen + 2-Oxoglutarate <=> Dihydroclavaminic acid + CO2 + Succinate + H2O (R05468, EC 1.14.11.21). Catalysed by clavaminate synthase: D3880_00620.
* Dihydroclavaminic acid => Clavaminic acid. Dihydroclavaminic acid + Oxygen + 2-Oxoglutarate <=> Clavaminic acid + Succinate + CO2 + H2O (R05469, EC 1.14.11.21). Catalysed by clavaminate synthase: D3880_00620.
